Organism: Oryza brachyantha
Source: MapMan bin assignment (PLAZA 5.0)

Genes assigned to this bin (1):
- LOC102713775 (transcription initiation factor TFIID subunit 6)

MapMan bin: RNA biosynthesis > RNA polymerase II-dependent transcription > transcription co-activation > TAF module shared with SAGA/TFIId complexes > component TAF6
Identifier: 15.3.4.1.2
Parent bin: RNA biosynthesis > RNA polymerase II-dependent transcription > transcription co-activation > TAF module shared with SAGA/TFIId complexes
